Organism: Coffea canephora
Source: MapMan bin assignment (PLAZA 5.0)

Genes assigned to this bin (1):
- Cc02_g07820

MapMan bin: Cell cycle organisation > DNA replication > initiation > GINS DNA replication fork maintenance complex > component PSF2
Identifier: 13.2.2.5.2
Parent bin: Cell cycle organisation > DNA replication > initiation > GINS DNA replication fork maintenance complex
